Phenylalanine metabolism - Anatilimnocola aquadivae NA78
KEGG pathway aaqd00360
Organism: Anatilimnocola aquadivae NA78
Projected from a reference pathway through KEGG orthologs, so not all of it need apply to this organism.
Only part of this genome's gene assignments is listed here.
Class: Metabolism > Amino acid metabolism

Reactions
* Phenylpyruvate <=> L-Phenylalanine. L-Phenylalanine + 2-Oxoglutarate <=> Phenylpyruvate + L-Glutamate (R00694, EC 2.6.1.9). Catalysed by histidinol-phosphate aminotransferase: hisC (NA78x_005195).
